Organism: Salinispora tropica CNB-440. Proteins placed by automatic annotation (unreviewed entries).

Member: trehalose-phosphatase (EC 3.1.3.12). Genes: Strop_0864 (A4X391)
  alpha,alpha-trehalose 6-phosphate + H2O = alpha,alpha-trehalose + phosphate [RHEA:23420]

Pathway: trehalose biosynthesis (glycan biosynthesis) in Salinispora tropica CNB-440.
